L-proline biosynthesis in Limimaricola cinnabarinus

Class: Amino-acid biosynthesis. Proteins placed by automatic annotation (unreviewed entries).

Sub-pathway: L-glutamate 5-semialdehyde from L-glutamate
Step 1 of 2: glutamate 5-kinase (EC 2.7.2.11). Genes: proB (CJ301_01235, A0A2G1MKB2)
  L-glutamate + ATP = L-glutamyl 5-phosphate + ADP [RHEA:14877]
Step 2 of 2: glutamate-5-semialdehyde dehydrogenase (EC 1.2.1.41). Genes: proA (CJ301_01230, A0A2G1MK55)
  L-glutamate 5-semialdehyde + phosphate + NADP(+) = L-glutamyl 5-phosphate + NADPH + H(+) [RHEA:19541]

Sub-pathway: L-proline from L-glutamate 5-semialdehyde
Step 1 of 1: pyrroline-5-carboxylate reductase (EC 1.5.1.2). Genes: proC (CJ301_12225, A0A2G1MEU7)
  L-proline + NAD(+) = (S)-1-pyrroline-5-carboxylate + NADH + 2 H(+) [RHEA:14105]
  L-proline + NADP(+) = (S)-1-pyrroline-5-carboxylate + NADPH + 2 H(+) [RHEA:14109]
